SBML model, repository biomodels-net/path2models: Gastric acid secretion

Organism: Homo sapiens
Annotated as: KEGG hsa04971, GO:0001696

Model of “Gastric acid secretion” in “Homo sapiens (human)”
Gastric acid is a key factor in normal upper gastrointestinal functions, including protein digestion and calcium and iron absorption, as well as providing some protection against bacterial infections. The principal stimulants of acid secretion at the level of the parietal cell are histamine (paracrine), gastrin (hormonal), and acetycholine (ACh; neurocrine). Stimulation of acid secretion typically involves an initial elevation of intracellular calcium and cAMP, followed by activation of protein kinase cascades, which trigger the translocation of the proton pump, H+,K+-ATPase, from cytoplasmic tubulovesicles to the apical plasma membrane and thereby H+ secretion into the stomach lumen.
Original Entry
KGML comment: “Creation date: Nov 9, 2010 11:23:11 +0900 (GMT+09:00)”
KGML version was: 0.71

Compartments: Gastric acid secretion (size 1)

Species
- Histamine: symbol qual_Histamine; KEGG C00388; CHEBI:18295. Original Kegg Entry 2-(4-Imidazolyl)ethylamine All given names: 1H-Imidazole-4-ethanamine Histamine 2-(4-Imidazolyl)ethylamine Formula: C5H9N3
- CCKBR: symbol qual_CCKBR; KEGG hsa:887; GeneID 887; OMIM:118445; Ensembl ENSG00000110148; UniProt P32239 CCKBR; hgnc HGNC:1571. Original Kegg Entry Description for “CCKBR, CCK-B, CCK2R, GASR”: cholecystokinin B receptor
- CHRM3: symbol qual_CHRM3; KEGG hsa:1131; GeneID 1131; OMIM:118494; Ensembl ENSG00000133019; UniProt P20309 CHRM3; hgnc HGNC:1952. Original Kegg Entry Description for “CHRM3, HM3”: cholinergic receptor, muscarinic 3
- ADCY: symbol qual_ADCY; KEGG hsa:107; KEGG hsa:108; KEGG hsa:109; KEGG hsa:111; KEGG hsa:112; KEGG hsa:113; KEGG hsa:114; KEGG hsa:115. Original Kegg Entry Description for “ADCY1, AC1”: adenylate cyclase 1 (brain) (EC:4.6.1.1) Description for “ADCY2, AC2, FLJ16822, FLJ45092, HBAC2, KIAA1060, MGC133314”: adenylate cyclase 2 (brain) (EC:4.6.1.1) Description for “ADCY3, AC3, KIAA0511”: adenylate cyclase 3 (EC:4.6.1.1) Description for “ADCY5, AC5”: adenylate cyclase 5 (EC:4.6.1.1) Description for “ADCY6, AC6, DKFZp779F075, KIAA0422”: adenylate cyclase 6 (EC:4.6.1.1) Description for “ADCY7, AC7, FLJ36387, KIAA0037”: adenylate cyclase 7 (EC:4.6.1.1) Description for “ADCY8, AC8, ADCY3, HBAC1”: adenylate cyclase 8 (brain) (EC:4.6.1.1)
- cAMP: symbol qual_cAMP; KEGG C00575; CHEBI:17489. Original Kegg Entry cAMP All given names: 3',5'-Cyclic AMP Cyclic adenylic acid Cyclic AMP Adenosine 3',5'-phosphate Adenosine 3',5'-cyclic phosphate cAMP Formula: C10H12N5O6P
- PRK: symbol qual_PRK; KEGG hsa:5566; KEGG hsa:5567; KEGG hsa:5568; KEGG hsa:5613; GeneID 5566; GeneID 5567; GeneID 5568; GeneID 5613. Original Kegg Entry Description for “PRKACA, MGC102831, MGC48865, PKACA”: protein kinase, cAMP-dependent, catalytic, alpha (EC:2.7.11.11) Description for “PRKACB, DKFZp781I2452, MGC41879, MGC9320, PKACB”: protein kinase, cAMP-dependent, catalytic, beta (EC:2.7.11.11) Description for “PRKACG, KAPG, PKACg”: protein kinase, cAMP-dependent, catalytic, gamma (EC:2.7.11.11) Description for “PRKX, PKX1”: protein kinase, X-linked (EC:2.7.11.1)
- GNAQ: symbol qual_GNAQ; KEGG hsa:2776; GeneID 2776; OMIM:600998; Ensembl ENSG00000156052; UniProt P50148 GNAQ; hgnc HGNC:4390. Original Kegg Entry Description for “GNAQ, G-ALPHA-q, GAQ”: guanine nucleotide binding protein (G protein), q polypeptide
- PLCB: symbol qual_PLCB; KEGG hsa:23236; KEGG hsa:5330; KEGG hsa:5331; KEGG hsa:5332; GeneID 23236; GeneID 5330; GeneID 5331; GeneID 5332. Original Kegg Entry Description for “PLCB1, EIEE12, FLJ45792, PI-PLC, PLC-154, PLC-I, PLC154, PLCB1A, PLCB1B”: phospholipase C, beta 1 (phosphoinositide-specific) (EC:3.1.4.11) Description for “PLCB2, FLJ38135”: phospholipase C, beta 2 (EC:3.1.4.11) Description for “PLCB3, FLJ37084”: phospholipase C, beta 3 (phosphatidylinositol-specific) (EC:3.1.4.11) Description for “PLCB4, FLJ16169, PI-PLC”: phospholipase C, beta 4 (EC:3.1.4.11)
- ITPR: symbol qual_ITPR; KEGG hsa:3708; KEGG hsa:3709; KEGG hsa:3710; GeneID 3708; GeneID 3709; GeneID 3710; OMIM:147265; OMIM:600144. Original Kegg Entry Description for “ITPR1, DKFZp313E1334, DKFZp313N1434, INSP3R1, IP3R, IP3R1, SCA15, SCA16”: inositol 1,4,5-trisphosphate receptor, type 1 Description for “ITPR2, IP3R2”: inositol 1,4,5-trisphosphate receptor, type 2 Description for “ITPR3, FLJ36205, IP3R, IP3R3”: inositol 1,4,5-trisphosphate receptor, type 3
- Ins(1,4,5)P3: symbol qual_Ins145P3; KEGG C01245; CHEBI:16595. Original Kegg Entry Ins(1,4,5)P3 All given names: D-myo-Inositol 1,4,5-trisphosphate 1D-myo-Inositol 1,4,5-trisphosphate Inositol 1,4,5-trisphosphate Ins(1,4,5)P3 Formula: C6H15O15P3
- Ca2+: symbol qual_Ca2; KEGG C00076; CHEBI:29108. Original Kegg Entry Calcium ion All given names: Calcium cation Ca2+ Calcium(2+) Calcium ion Formula: Ca
- HRH2: symbol qual_HRH2; KEGG hsa:3274; GeneID 3274; OMIM:142703; Ensembl ENSG00000113749; UniProt P25021 HRH2; UniProt Q7Z5R9 HRH2; hgnc HGNC:5183. Original Kegg Entry Description for “HRH2, H2R”: histamine receptor H2
- Diglyceride: symbol qual_Diglyceride; KEGG C00165; CHEBI:18035. Original Kegg Entry Diglyceride All given names: Diacylglycerol Diglyceride Formula: C5H6O5R2
- PRKC: symbol qual_PRKC; KEGG hsa:5578; KEGG hsa:5579; KEGG hsa:5582; GeneID 5578; GeneID 5579; GeneID 5582; OMIM:176960; OMIM:176970. Original Kegg Entry Description for “PRKCA, AAG6, MGC129900, MGC129901, PKC-alpha, PKCA, PRKACA”: protein kinase C, alpha Description for “PRKCB, MGC41878, PKC-beta, PKCB, PRKCB1, PRKCB2”: protein kinase C, beta Description for “PRKCG, MGC57564, PKC-gamma, PKCC, PKCG, SCA14”: protein kinase C, gamma (EC:2.7.11.13)
- ATP4: symbol qual_ATP4; KEGG hsa:495; KEGG hsa:496; GeneID 495; GeneID 496; OMIM:137216; OMIM:137217; Ensembl ENSG00000105675; Ensembl ENSG00000186009. Original Kegg Entry Description for “ATP4A, ATP6A”: ATPase, H+/K+ exchanging, alpha polypeptide (EC:3.6.3.10) Description for “ATP4B, ATP6B”: ATPase, H+/K+ exchanging, beta polypeptide
- H+: symbol qual_H; KEGG C00080; CHEBI:15378. Original Kegg Entry Hydron All given names: H+ Hydron Formula: H
- Acetylcholine: symbol qual_Acetylcholine; KEGG C01996; CHEBI:15355. Original Kegg Entry O-Acetylcholine All given names: Acetylcholine O-Acetylcholine Formula: C7H16NO2
- GAST: symbol qual_GAST; KEGG hsa:2520; GeneID 2520; OMIM:137250; Ensembl ENSG00000184502; UniProt P01350 GAST; hgnc HGNC:4164. Original Kegg Entry Description for “GAST, GAS”: gastrin
- H2O: symbol qual_H2O; KEGG C00001; CHEBI:15377. Original Kegg Entry Water All given names: H2O Water Formula: H2O
- CO2: symbol qual_CO2; KEGG C00011; CHEBI:16526. Original Kegg Entry Carbon dioxide All given names: CO2 Carbon dioxide Formula: CO2
- GNAS: symbol qual_GNAS; KEGG hsa:2778; GeneID 2778; OMIM:139320; Ensembl ENSG00000087460; UniProt P63092 GNAS; UniProt P84996 GNAS; UniProt O95467 GNAS; UniProt Q5JWF2 GNAS. Original Kegg Entry Description for “GNAS, AHO, C20orf45, GNAS1, GPSA, GSA, GSP, MGC33735, NESP, PHP1A, PHP1B, PHP1C, POH”: GNAS complex locus
- K+: symbol qual_K; KEGG C00238; CHEBI:29103. Original Kegg Entry Potassium ion All given names: Potassium cation K+ Potassium(1+) Potassium ion Formula: K
- CFTR: symbol qual_CFTR; KEGG hsa:1080; GeneID 1080; OMIM:602421; Ensembl ENSG00000001626; UniProt P13569 CFTR; hgnc HGNC:1884; EC 3.6.3.49. Original Kegg Entry Description for “CFTR, ABC35, ABCC7, CF, CFTR/MRP, MRP7, TNR-CFTR, dJ760C5.1”: cystic fibrosis transmembrane conductance regulator (ATP-binding cassette sub-family C, member 7) (EC:3.6.3.49)
- Cl-: symbol qual_Cl; KEGG C00698; CHEBI:17996. Original Kegg Entry Chloride ion All given names: Cl- Chloride Chloride ion Formula: Cl
- KCNK: symbol qual_KCNK; KEGG hsa:3776; KEGG hsa:54207; GeneID 3776; GeneID 54207; OMIM:603219; OMIM:605873; Ensembl ENSG00000082482; Ensembl ENSG00000100433. Original Kegg Entry Description for “KCNK2, K2p2.1, MGC126742, MGC126744, TPKC1, TREK, TREK-1, TREK1, hTREK-1c, hTREK-1e”: potassium channel, subfamily K, member 2 Description for “KCNK10, FLJ43399, K2p10.1, TREK-2, TREK2”: potassium channel, subfamily K, member 10
- ATP1: symbol qual_ATP1; KEGG hsa:23439; KEGG hsa:476; KEGG hsa:477; KEGG hsa:478; KEGG hsa:480; KEGG hsa:481; KEGG hsa:482; KEGG hsa:483. Original Kegg Entry Description for “ATP1B4”: ATPase, Na+/K+ transporting, beta 4 polypeptide Description for “ATP1A1, MGC3285, MGC51750”: ATPase, Na+/K+ transporting, alpha 1 polypeptide Description for “ATP1A2, FHM2, MGC59864, MHP2”: ATPase, Na+/K+ transporting, alpha 2 polypeptide (EC:3.6.3.9) Description for “ATP1A3, DYT12, MGC13276, RDP”: ATPase, Na+/K+ transporting, alpha 3 polypeptide Description for “ATP1A4, ATP1A1, ATP1AL2, MGC25056”: ATPase, Na+/K+ transporting, alpha 4 polypeptide (EC:3.6.3.9) Description for “ATP1B1, ATP1B, MGC1798”: ATPase, Na+/K+ transporting, beta 1 polypeptide
- SLC9A: symbol qual_SLC9A; KEGG hsa:389015; KEGG hsa:6548; GeneID 389015; GeneID 6548; OMIM:600531; OMIM:107310; Ensembl ENSG00000180251; Ensembl ENSG00000090020. Original Kegg Entry Description for “SLC9A4, DKFZp313B031, NHE4”: solute carrier family 9 (sodium/hydrogen exchanger), member 4 Description for “SLC9A1, APNH, FLJ42224, NHE-1, NHE1”: solute carrier family 9 (sodium/hydrogen exchanger), member 1
- SLC: symbol qual_SLC; KEGG hsa:115111; KEGG hsa:6522; GeneID 115111; GeneID 6522; OMIM:608479; OMIM:109280; Ensembl ENSG00000147606; Ensembl ENSG00000164889. Original Kegg Entry Description for “SLC26A7, MGC126268, SUT2”: solute carrier family 26, member 7 Description for “SLC4A2, AE2, BND3L, EPB3L1, FLJ59028, HKB3, NBND3”: solute carrier family 4, anion exchanger, member 2 (erythrocyte membrane protein band 3-like 1)
- Na+: symbol qual_Na; KEGG C01330; CHEBI:29101. Original Kegg Entry Sodium ion All given names: Sodium cation Na+ Sodium(1+) Sodium ion Formula: Na
- HCO3-: symbol qual_HCO3; KEGG C00288; CHEBI:17544. Original Kegg Entry Acid carbonate All given names: HCO3- Bicarbonate Hydrogencarbonate Acid carbonate Formula: HCO3
- KCN: symbol qual_KCN; KEGG hsa:3784; KEGG hsa:9992; GeneID 3784; GeneID 9992; OMIM:607542; OMIM:603796; Ensembl ENSG00000053918; Ensembl ENSG00000159197. Original Kegg Entry Description for “KCNQ1, ATFB1, ATFB3, FLJ26167, JLNS1, KCNA8, KCNA9, KVLQT1, Kv1.9, Kv7.1, LQT, LQT1, RWS, SQT2, WRS”: potassium voltage-gated channel, KQT-like subfamily, member 1 Description for “KCNE2, ATFB4, LQT5, LQT6, MGC138292, MIRP1”: potassium voltage-gated channel, Isk-related family, member 2
- EZR: symbol qual_EZR; KEGG hsa:7430; GeneID 7430; OMIM:123900; Ensembl ENSG00000092820; UniProt P15311 EZR; hgnc HGNC:12691. Original Kegg Entry Description for “EZR, CVIL, CVL, DKFZp762H157, FLJ26216, MGC1584, VIL2”: ezrin
- H2CO3: symbol qual_H2CO3; KEGG C01353; CHEBI:28976. Original Kegg Entry H2CO3 All given names: Carbonic acid Dihydrogen carbonate H2CO3 Formula: H2CO3
- CA2: symbol qual_CA2; KEGG hsa:760; GeneID 760; OMIM:611492; Ensembl ENSG00000104267; UniProt P00918 CA2; hgnc HGNC:1373; EC 4.2.1.1. Original Kegg Entry Description for “CA2, CA-II, CAII, Car2”: carbonic anhydrase II (EC:4.2.1.1)
- GNAI: symbol qual_GNAI; KEGG hsa:2770; KEGG hsa:2771; KEGG hsa:2773; GeneID 2770; GeneID 2771; GeneID 2773; OMIM:139310; OMIM:139360. Original Kegg Entry Description for “GNAI1, Gi”: guanine nucleotide binding protein (G protein), alpha inhibiting activity polypeptide 1 Description for “GNAI2, GIP, GNAI2B, H_LUCA15.1, H_LUCA16.1”: guanine nucleotide binding protein (G protein), alpha inhibiting activity polypeptide 2 Description for “GNAI3, 87U6, FLJ26559”: guanine nucleotide binding protein (G protein), alpha inhibiting activity polypeptide 3
- SSTR2: symbol qual_SSTR2; KEGG hsa:6752; GeneID 6752; OMIM:182452; Ensembl ENSG00000180616; UniProt P30874 SSTR2; hgnc HGNC:11331. Original Kegg Entry Description for “SSTR2”: somatostatin receptor 2
- SST: symbol qual_SST; KEGG hsa:6750; GeneID 6750; OMIM:182450; Ensembl ENSG00000157005; UniProt P61278 SST; hgnc HGNC:11329. Original Kegg Entry Description for “SST, SMST”: somatostatin
- Calcium signaling pathway: symbol qual_Calcium_signaling_pathway; KEGG hsa04020; GO:0019722. Original Kegg Entry Calcium signaling pathway - Homo sapiens (human)
- KCNJ: symbol qual_KCNJ; KEGG hsa:3758; KEGG hsa:3759; KEGG hsa:3766; KEGG hsa:3772; KEGG hsa:3773; GeneID 3758; GeneID 3759; GeneID 3766. Original Kegg Entry Description for “KCNJ1, KIR1.1, ROMK, ROMK1”: potassium inwardly-rectifying channel, subfamily J, member 1 Description for “KCNJ2, ATFB9, HHBIRK1, HHIRK1, IRK1, KIR2.1, LQT7, SQT3”: potassium inwardly-rectifying channel, subfamily J, member 2 Description for “KCNJ10, BIRK-10, KCNJ13-PEN, KIR1.2, KIR4.1, SESAME”: potassium inwardly-rectifying channel, subfamily J, member 10 Description for “KCNJ15, IRKK, KIR1.3, KIR4.2, MGC13584”: potassium inwardly-rectifying channel, subfamily J, member 15 Description for “KCNJ16, BIR9, KIR5.1, MGC33717”: potassium inwardly-rectifying chan
- Tight junction: symbol qual_Tight_junction; KEGG hsa04530; GO:0005923. Original Kegg Entry Tight junction - Homo sapiens (human)
- ACTB: symbol qual_ACTB; KEGG hsa:60; GeneID 60; OMIM:102630; Ensembl ENSG00000075624; UniProt P60709 ACTB; UniProt Q1KLZ0; hgnc HGNC:132. Original Kegg Entry Description for “ACTB, PS1TP5BP1”: actin, beta
- CALM: symbol qual_CALM; KEGG hsa:163688; KEGG hsa:51806; KEGG hsa:801; KEGG hsa:805; KEGG hsa:808; KEGG hsa:810; GeneID 163688; GeneID 51806. Original Kegg Entry Description for “CALML6, CAGLP”: calmodulin-like 6 Description for “CALML5, CLSP”: calmodulin-like 5 Description for “CALM1, CALM2, CALM3, CALML2, CAMI, DD132, PHKD, caM”: calmodulin 1 (phosphorylase kinase, delta) (EC:2.7.11.19) Description for “CALM2, CALM1, CALM3, CAMII, FLJ99410, PHKD, PHKD2”: calmodulin 2 (phosphorylase kinase, delta) (EC:2.7.11.19) Description for “CALM3, CALM1, CALM2, PHKD, PHKD3”: calmodulin 3 (phosphorylase kinase, delta) (EC:2.7.11.19) Description for “CALML3, CLP”: calmodulin-like 3
- MYLK: symbol qual_MYLK; KEGG hsa:4638; KEGG hsa:85366; KEGG hsa:91807; GeneID 4638; GeneID 85366; GeneID 91807; OMIM:600922; OMIM:606566. Original Kegg Entry Description for “MYLK, AAT7, DKFZp686I10125, FLJ12216, KRP, MLCK, MLCK1, MLCK108, MLCK210, MSTP083, MYLK1, smMLCK”: myosin light chain kinase Description for “MYLK2, KMLC, MLCK, MLCK2, skMLCK”: myosin light chain kinase 2 (EC:2.7.11.18) Description for “MYLK3, MGC126319, MGC126320, MLCK, MLCK2, caMLCK”: myosin light chain kinase 3 (EC:2.7.11.18)
- CAMK2: symbol qual_CAMK2; KEGG hsa:815; KEGG hsa:816; KEGG hsa:817; KEGG hsa:818; GeneID 815; GeneID 816; GeneID 817; GeneID 818. Original Kegg Entry Description for “CAMK2A, CAMKA, KIAA0968”: calcium/calmodulin-dependent protein kinase II alpha (EC:2.7.11.17) Description for “CAMK2B, CAM2, CAMK2, CAMKB, MGC29528”: calcium/calmodulin-dependent protein kinase II beta Description for “CAMK2D, CAMKD, DKFZp686G23119, DKFZp686I2288, MGC44911”: calcium/calmodulin-dependent protein kinase II delta (EC:2.7.11.17) Description for “CAMK2G, CAMK, CAMK-II, CAMKG, FLJ16043, MGC26678”: calcium/calmodulin-dependent protein kinase II gamma (EC:2.7.11.17)
- Protein digestion and absorption: symbol qual_Protein_digestion_and_absorption; KEGG hsa04974; GO:0044256; GO:0050892. Original Kegg Entry Protein digestion and absorption - Homo sapiens (human)

Logical rules
- CCKBR: 
   inputs: GAST (activates)
- GNAQ: 
   inputs: CCKBR (activates)
- CHRM3: 
   inputs: Acetylcholine (activates)
- GNAQ: 
   inputs: CHRM3 (activates)
- PLCB: 
   inputs: GNAQ (activates)
- PLCB: 
   inputs: Diglyceride (activates)
- PRKC: 
   inputs: Diglyceride (activates)
- Ins(1,4,5)P3: 
   inputs: PLCB (activates)
- ITPR: 
   inputs: Ins(1,4,5)P3 (activates)
- CALM: 
   inputs: Ca2+ (activates)
- CAMK2: 
   inputs: CALM (activates)
- MYLK: 
   inputs: CALM (activates)
- HRH2: 
   inputs: Histamine (activates)
- GNAS: 
   inputs: HRH2 (activates)
- ADCY: 
   inputs: GNAS (activates)
- cAMP: 
   inputs: ADCY (activates)
- PRK: 
   inputs: cAMP (activates)
- SSTR2: 
   inputs: SST (activates)
- GNAI: 
   inputs: SSTR2 (activates)
- EZR: 
   inputs: PRKC (activates)
- EZR: 
   inputs: PRK (activates)
- ACTB: 
   inputs: EZR (regulates)
- ADCY: 
   inputs: GNAI (inhibits)
- KCN: 
   inputs: cAMP (activates)
- KCNJ: 
   inputs: cAMP (activates)